Pentose phosphate pathway in Sulfuritortus calidifontis J1A

Genome GCF_003967275.1 (Betaproteobacteria); 5 of 8 orthologous groups present.

- Zwf, Glucose-6-phosphate dehydrogenase (COG0364; EC 1.1.1.49): EL388_RS04800 (WP_126460416.1, 494 aa)
  D-glucose 6-phosphate + NADP(+) = 6-phospho-D-glucono-1,5-lactone + NADPH + H(+)
- Pgl, 6-phosphogluconolactonase (COG0363; EC 3.1.1.31): EL388_RS09135 (WP_232019082.1, 222 aa)
  6-phospho-D-glucono-1,5-lactone + H2O = 6-phospho-D-gluconate + H(+)
- Rpe, Ribulose-5-phosphate 3-epimerase (COG0036; EC 5.1.3.1): EL388_RS09305 (WP_126462803.1, 228 aa)
  D-ribulose 5-phosphate = D-xylulose 5-phosphate
- RpiA, Ribose 5-phosphate isomerase A (COG0120; EC 5.3.1.6): EL388_RS09775 (WP_126464075.1, 218 aa)
  aldehydo-D-ribose 5-phosphate = D-ribulose 5-phosphate
- TktA, Transketolase (COG0021; EC 2.2.1.1): EL388_RS12420 (WP_126463704.1, 663 aa)
  D-sedoheptulose 7-phosphate + D-glyceraldehyde 3-phosphate = aldehydo-D-ribose 5-phosphate + D-xylulose 5-phosphate
Not found in this genome: Gnd (COG0362), RpiB (COG0698), TalB (COG0176)
